One subsystem of AGORA2 Campylobacter coli BFR CA 9557, a genome-scale metabolic model of Campylobacter coli BFR CA 9557, version 2.01: 11 reactions and 9 genes.

- D-Erythrose 4-phosphate + H2O + Phosphoenolpyruvate → 2-Dehydro-3-deoxy-D-arabino-heptonate 7-phosphate + phosphate in the cytosol. 3-deoxy-D-arabino-heptulosonate 7-phosphate synthetase (EC 4.1.2.15), encoded by unknown gene and Campylobacter_coli_BFR_CA_9557__.RAST.CDS.1004 and unknown gene.
- 2-Dehydro-3-deoxy-D-arabino-heptonate 7-phosphate → 3-Dehydroquinate + phosphate in the cytosol. 3-dehydroquinate synthase (EC 4.2.3.4), encoded by Campylobacter_coli_BFR_CA_9557__.RAST.CDS.1290.
- 3-Dehydroquinate → 3-Dehydroshikimate + H2O in the cytosol. 3-dehydroquinate dehydratase, irreversible (EC 4.2.1.10), encoded by Campylobacter_coli_BFR_CA_9557__.RAST.CDS.279.
- 3-Dehydroshikimate + H+ + NADPH ⇌ NADP+ + Shikimate in the cytosol. shikimate dehydrogenase (EC 1.1.1.25), encoded by Campylobacter_coli_BFR_CA_9557__.RAST.CDS.736.
- ATP + Shikimate → ADP + H+ + Shikimate 5-phosphate in the cytosol. shikimate kinase (EC 2.7.1.71), encoded by Campylobacter_coli_BFR_CA_9557__.RAST.CDS.717.
- Phosphoenolpyruvate + Shikimate 5-phosphate ⇌ 5-O-(1-Carboxyvinyl)-3-phosphoshikimate + phosphate in the cytosol. 3-phosphoshikimate 1-carboxyvinyltransferase (EC 2.5.1.19), encoded by Campylobacter_coli_BFR_CA_9557__.RAST.CDS.1216.
- 5-O-(1-Carboxyvinyl)-3-phosphoshikimate → chorismate + phosphate in the cytosol. chorismate synthase (EC 4.2.3.5), encoded by Campylobacter_coli_BFR_CA_9557__.RAST.CDS.220.
- chorismate → Prephenate in the cytosol. chorismate mutase (EC 5.4.99.5), no gene assigned.
- L-Arogenate + Oxaloacetate ⇌ L-aspartate + Prephenate in the cytosol. L-arogenate:2-oxoglutarate aminotransferase (EC 2.6.1.57), encoded by Campylobacter_coli_BFR_CA_9557__.RAST.CDS.644.
- H+ + Prephenate → CO2 + H2O + keto-phenylpyruvate in the cytosol. prephenate dehydratase (EC 4.2.1.51), encoded by Campylobacter_coli_BFR_CA_9557__.RAST.CDS.643.
- 2-Oxoglutarate + L-phenylalanine ⇌ L-glutamate + keto-phenylpyruvate in the cytosol. Phenylalanine Transaminase (EC 2.6.1.1, 2.6.1.42, 2.6.1.5, 2.6.1.57, 2.6.1.58, 2.6.1.9), encoded by Campylobacter_coli_BFR_CA_9557__.RAST.CDS.644 and Campylobacter_coli_BFR_CA_9557__.RAST.CDS.644.

Genes: Campylobacter_coli_BFR_CA_9557__.RAST.CDS.220, Campylobacter_coli_BFR_CA_9557__.RAST.CDS.1004, Campylobacter_coli_BFR_CA_9557__.RAST.CDS.1290, Campylobacter_coli_BFR_CA_9557__.RAST.CDS.279, Campylobacter_coli_BFR_CA_9557__.RAST.CDS.644, Campylobacter_coli_BFR_CA_9557__.RAST.CDS.643, Campylobacter_coli_BFR_CA_9557__.RAST.CDS.1216, Campylobacter_coli_BFR_CA_9557__.RAST.CDS.736, Campylobacter_coli_BFR_CA_9557__.RAST.CDS.717

Subsystem: Phenylalanine metabolism